Organism: Asparagus officinalis
Source: MapMan bin assignment (PLAZA 5.0)

Genes assigned to this bin (3):
- evm.TU.AsparagusV1_10.568.V1.1
- evm.TU.AsparagusV1_03.1133.V1.1
- evm.TU.AsparagusV1_09.1454.V1.1

MapMan bin: Chromatin organisation > nucleosome remodeling > other chromatin remodeling activities > SSO1653-like group > chromatin remodeling factor (ERCC6)
Identifier: 12.4.8.2.3
Parent bin: Chromatin organisation > nucleosome remodeling > other chromatin remodeling activities > SSO1653-like group
